Minicystis-rosea (paromita98/RECONSTRUCTION-OF-GENOME-SCALE-METABOLIC-MODEL): homocysteine and cysteine interconversion
Organism: Minicystis rosea
24 reactions and 7 genes.

- H2O + L-Cystine <-> Pyruvate + NH3 + Thiocysteine in the cytosol. L-Cystine L-Cysteine-lyase (deaminating) (EC 4.4.1.1, 4.2.1.15), encoded by NZ_CP016211_1_13110955_13112073 or NZ_CP016211_1_5854424_5853300 or NZ_CP016211_1_9804865_9805869.
- H2O + Selenomethionine <-> NH3 + 2-Oxobutyrate + Methaneselenol in the cytosol. Selenomethionine methanethiol-lyase (deaminating) (EC 4.4.1.1, 4.2.1.15), encoded by NZ_CP016211_1_13110955_13112073 or NZ_CP016211_1_5854424_5853300 or NZ_CP016211_1_9804865_9805869.
- H2O + Selenocystathionine <-> NH3 + 2-Oxobutyrate + Selenocysteine in the cytosol. Selenocystathionine Lysteine-lyase (deaminating) (EC 4.4.1.1, 4.2.1.15), encoded by NZ_CP016211_1_13110955_13112073 or NZ_CP016211_1_5854424_5853300 or NZ_CP016211_1_9804865_9805869.
- Selenocysteine + O-Acetylhomoserine <-> H+ + Acetate + Selenocystathionine in the cytosol. O-Acetylhomoserine succinate-lyase (adding cysteine) (EC 2.5.1.48), encoded by NZ_CP016211_1_13110955_13112082.
- O-Acetyl-L-homoserine + L-Cysteine <-> H+ + Acetate + Cystathionine in the cytosol. O-Acetyl-L-homoserine succinate-lyase (adding cysteine) (EC 2.5.1.48), encoded by NZ_CP016211_1_13110955_13112082.
- H2O + Cystathionine -> NH3 + 2-Oxobutyrate + L-Cysteine in the cytosol. L-cystathionine cysteine-lyase (deaminating; 2-oxobutanoate-forming) (EC 4.4.1.1, 4.2.1.15), encoded by NZ_CP016211_1_13110955_13112073 or NZ_CP016211_1_5854424_5853300 or NZ_CP016211_1_9804865_9805869.
- H2O + L-Cysteine -> Pyruvate + H+ + NH3 + H2S in the cytosol. L-Cysteine hydrogen-sulfide-lyase (deaminating; pyruvate-forming) (EC 4.4.1.1, 4.2.1.15), encoded by NZ_CP016211_1_13110955_13112073 or NZ_CP016211_1_5854424_5853300 or NZ_CP016211_1_9804865_9805869.
- H+ + L-Serine + H2S <-> H2O + L-Cysteine in the cytosol. L-serine hydro-lyase (adding hydrogen sulfide, L-cysteine-forming) (EC 4.2.1.22, 4.2.1.21), encoded by NZ_CP016211_1_11512699_11511356 or NZ_CP016211_1_14672590_14673942.
- H+ + Succinate + Cystathionine <-> L-Cysteine + O-Succinyl-L-homoserine in the cytosol. O-Succinyl-L-homoserine succinate-lyase (adding cysteine) (EC 2.5.1.48), encoded by NZ_CP016211_1_13110955_13112082.
- L-Cysteine + O-Succinyl-L-homoserine <-> H+ + Succinate + (2R)-2-azaniumyl-4-{[(2R)-2-azaniumyl-2-carboxylatoethyl]sulfanyl}butanoate in the cytosol. O-Succinyl-L-homoserine succinate-lyase (adding cysteine) (EC 2.5.1.48), encoded by NZ_CP016211_1_13110955_13112082.
- Selenocysteine + O-Succinylhomoserine <-> H+ + Succinate + Selenocystathionine in the cytosol. O4-succinyl-L-homoserine:L-selenocysteine Se-(3-amino-3-carboxypropyl)transferase (EC 2.5.1.48), encoded by NZ_CP016211_1_13110955_13112082.
- H2S + O-Succinyl-L-homoserine <-> Succinate + Homocysteine in the cytosol. O4-succinyl-L-homoserine:hydrogen sulfide S-(3-amino-3-carboxypropyl)transferase (EC 2.5.1.48), encoded by NZ_CP016211_1_13110955_13112082.
- L-Serine + Homocysteine <-> H2O + Cystathionine in the cytosol. L-Serine hydro-lyase (adding homocysteine) (EC 4.2.1.22, 4.2.1.21), encoded by NZ_CP016211_1_11512699_11511356 or NZ_CP016211_1_14672590_14673942.
- H2O + Cystathionine -> Pyruvate + NH3 + Homocysteine in the cytosol. Cystathionine L-homocysteine-lyase (deaminating) (EC 4.4.1.13, 4.4.1.6, 4.4.1.8), encoded by NZ_CP016211_1_13110910_13112079.
- L-Serine + Homocysteine <-> H2O + (2R)-2-azaniumyl-4-{[(2R)-2-azaniumyl-2-carboxylatoethyl]sulfanyl}butanoate in the cytosol. L-serine hydro-lyase (adding homocysteine; L-cystathionine-forming) (EC 4.2.1.22, 4.2.1.21), encoded by NZ_CP016211_1_11512699_11511356 or NZ_CP016211_1_14672590_14673942.
- H2O + (2R)-2-azaniumyl-4-{[(2R)-2-azaniumyl-2-carboxylatoethyl]sulfanyl}butanoate -> Pyruvate + NH3 + Homocysteine in the cytosol. L-cystathionine L-homocysteine-lyase (deaminating; pyruvate-forming) (EC 4.4.1.13, 4.4.1.6, 4.4.1.8), encoded by NZ_CP016211_1_13110910_13112079.
- H2O + Selenocystathionine -> Pyruvate + NH3 + Selenohomocysteine in the cytosol. Selenocystathionine L-homocysteine-lyase (deaminating) (EC 4.4.1.13, 4.4.1.6, 4.4.1.8), encoded by NZ_CP016211_1_13110910_13112079.
- L-Serine + Selenohomocysteine <-> H2O + Selenocystathionine in the cytosol. L-Serine hydro-lyase (adding homocysteine) (EC 4.2.1.22, 4.2.1.21), encoded by NZ_CP016211_1_11512699_11511356 or NZ_CP016211_1_14672590_14673942.
- Selenocysteine + O-Phosphorylhomoserine <-> H+ + Phosphate + Selenocystathionine in the cytosol. O-phosphorylhomoserine:selenocysteine Se-(3-amino-3-carboxypropyl)transferase (EC 2.5.1.48), encoded by NZ_CP016211_1_13110955_13112082.
- MTTL + O-Succinyl-L-homoserine -> H+ + L-Methionine + Succinate in the cytosol. O-succinylhomoserine lyase (methanethiol) (EC 2.5.1.48), encoded by NZ_CP016211_1_13110955_13112082.
- O-Phospho-L-homoserine + Selenocysteine -> Phosphate + Selenocystathionine in the cytosol. O-phosphorylhomoserine:selenocysteine Se-(3-amino-3-carboxypropyl)transferase (EC 2.5.1.48), encoded by NZ_CP016211_1_13110955_13112082.
- H+ + H2O + S-Alkyl-L-cysteine -> Pyruvate + NH3 + Alkyl thiol in the cytosol. S-Alkyl-L-cysteine alkylthiol-lyase (deaminating) (EC 4.4.1.13, 4.4.1.6, 4.4.1.8), encoded by NZ_CP016211_1_13110910_13112079.
- H+ + H2O + S-Aryl-L-cysteine -> Pyruvate + NH3 + RSH in the cytosol. RS-CH2-CH(NH3+)COO- thiol-lyase (deaminating) (EC 4.4.1.13, 4.4.1.6, 4.4.1.8), encoded by NZ_CP016211_1_13110910_13112079.
- H2O + 2-Aminobut-2-enoate -> NH3 + 2-Oxobutyrate in the cytosol. 2-Aminobut-2-enoate aminohydrolase (spontaneous) (EC 4.4.1.1, 4.2.1.15), encoded by NZ_CP016211_1_13110955_13112073 or NZ_CP016211_1_5854424_5853300 or NZ_CP016211_1_9804865_9805869.